Organism: Citrus clementina
Source: MapMan bin assignment (PLAZA 5.0)

Genes assigned to this bin (1):
- LOC18049019 (transducin beta-like protein 3)

MapMan bin: Protein biosynthesis > ribosome biogenesis > small ribosomal subunit (SSU) > SSU processome > pre-40S ribosomal subunit nuclear assembly > UtpB module > assembly factor (TOZ)
Identifier: 17.1.3.2.1.3.4
Parent bin: Protein biosynthesis > ribosome biogenesis > small ribosomal subunit (SSU) > SSU processome > pre-40S ribosomal subunit nuclear assembly > UtpB module
